Oryza sativa japonica Nipponbare: enzymatic reactions outside pathways, EC 3.6 (part 2 of 12)

Source: RiceCyc

Reactions (part 2 of 12):
- GTP + H2O <=> GDP + phosphate (EC 3.6.5.3; 3.6.5.3-RXN)
   enzyme: ras-related protein Rab-18, putative, expressed, encoded by LOC_Os10g31830.1 (LOC_OS10G31830.1), LOC_Os03g05280.1 (LOC_OS03G05280.1)
   enzyme: methionine-tRNA ligase, encoded by LOC_Os10g32570.1 (LOC_OS10G32570.1), LOC_Os03g04960.1 (LOC_OS03G04960.1), LOC_Os02g53770.1 (LOC_OS02G53770.1)
   enzyme: 60S ribosomal protein L21, putative, expressed, encoded by LOC_Os10g32820.1 (LOC_OS10G32820.1), LOC_Os03g04750.1 (LOC_OS03G04750.1)
   enzyme: 60S ribosomal protein L23A, putative, expressed, encoded by LOC_Os01g24690.1 (LOC_OS01G24690.1)
   enzyme: 50S ribosomal protein L11, putative, expressed, encoded by LOC_Os10g32870.1 (LOC_OS10G32870.1)
   enzyme: 60S ribosomal protein L23, putative, expressed, encoded by LOC_Os10g32920.1 (LOC_OS10G32920.1), LOC_Os03g04590.1 (LOC_OS03G04590.1), LOC_Os02g56960.1 (LOC_OS02G56960.1)
   enzyme: eukaryotic translation initiation factor 4E-2, putative, expressed, encoded by LOC_Os10g32970.1 (LOC_OS10G32970.1)
   enzyme: expressed protein, encoded by LOC_Os10g34320.1 (LOC_OS10G34320.1), LOC_Os10g40070.1 (LOC_OS10G40070.1), LOC_Os10g41050.1 (LOC_OS10G41050.1), LOC_Os09g11514.1 (LOC_OS09G11514.1), LOC_Os09g19750.1 (LOC_OS09G19750.1), LOC_Os09g24870.1 (LOC_OS09G24870.1), LOC_Os09g26770.1 (LOC_OS09G26770.1), LOC_Os09g29800.1 (LOC_OS09G29800.1), LOC_Os09g36850.1 (LOC_OS09G36850.1), LOC_Os08g04740.1 (LOC_OS08G04740.1), LOC_Os08g35910.1 (LOC_OS08G35910.1), LOC_Os08g37710.1 (LOC_OS08G37710.1), LOC_Os07g34620.1 (LOC_OS07G34620.1), LOC_Os07g44010.1 (LOC_OS07G44010.1), LOC_Os06g05720.1 (LOC_OS06G05720.1), LOC_Os06g07580.1 (LOC_OS06G07580.1), LOC_Os06g20354.1 (LOC_OS06G20354.1), LOC_Os06g34780.1 (LOC_OS06G34780.1), LOC_Os06g40990.1 (LOC_OS06G40990.1), LOC_Os01g46710.1 (LOC_OS01G46710.1), LOC_Os06g46970.1 (LOC_OS06G46970.1), LOC_Os05g06360.1 (LOC_OS05G06360.1), LOC_Os05g10990.1 (LOC_OS05G10990.1), LOC_Os05g15360.1 (LOC_OS05G15360.1), LOC_Os05g24650.1 (LOC_OS05G24650.1), LOC_Os05g25890.1 (LOC_OS05G25890.1), LOC_Os05g30860.1 (LOC_OS05G30860.1), LOC_Os05g31710.1 (LOC_OS05G31710.1), LOC_Os05g39500.1 (LOC_OS05G39500.1), LOC_Os05g40630.1 (LOC_OS05G40630.1), LOC_Os04g32830.1 (LOC_OS04G32830.1), LOC_Os04g33310.1 (LOC_OS04G33310.1), LOC_Os04g36910.1 (LOC_OS04G36910.1), LOC_Os03g17490.1 (LOC_OS03G17490.1), LOC_Os03g22460.1 (LOC_OS03G22460.1), LOC_Os01g58034.1 (LOC_OS01G58034.1), LOC_Os03g40010.1 (LOC_OS03G40010.1), LOC_Os03g56878.1 (LOC_OS03G56878.1), LOC_Os03g57060.1 (LOC_OS03G57060.1), LOC_Os02g05650.1 (LOC_OS02G05650.1), LOC_Os02g06960.1 (LOC_OS02G06960.1), LOC_Os02g22070.1 (LOC_OS02G22070.1), LOC_Os01g65420.1 (LOC_OS01G65420.1), LOC_Os01g66379.1 (LOC_OS01G66379.1), LOC_Os01g10880.1 (LOC_OS01G10880.1), LOC_Os01g12090.1 (LOC_OS01G12090.1), LOC_Os01g13070.1 (LOC_OS01G13070.1), LOC_Os12g05330.1 (LOC_OS12G05330.1), LOC_Os12g38200.1 (LOC_OS12G38200.1), LOC_Os11g17810.1 (LOC_OS11G17810.1), LOC_Os10g18090.1 (LOC_OS10G18090.1)
   enzyme: ubiquitin-carboxyl extension, putative, expressed, encoded by LOC_Os10g34990.1 (LOC_OS10G34990.1)
   enzyme: N-acetyltransferase, encoded by LOC_Os10g35680.1 (LOC_OS10G35680.1)
   enzyme: ribosomal protein S18 containing protein, expressed, encoded by LOC_Os10g35690.1 (LOC_OS10G35690.1)
   enzyme: valine-tRNA ligase, encoded by LOC_Os10g36210.1 (LOC_OS10G36210.1), LOC_Os09g21110.1 (LOC_OS09G21110.1), LOC_Os09g32650.1 (LOC_OS09G32650.1), LOC_Os06g31210.1 (LOC_OS06G31210.1), LOC_Os05g15150.1 (LOC_OS05G15150.1), LOC_Os03g02100.1 (LOC_OS03G02100.1), LOC_Os03g11120.1 (LOC_OS03G11120.1), LOC_Os03g21740.1 (LOC_OS03G21740.1), LOC_Os03g48850.1 (LOC_OS03G48850.1), LOC_Os02g09100.1 (LOC_OS02G09100.1), LOC_Os02g09120.1 (LOC_OS02G09120.1), LOC_Os01g03020.1 (LOC_OS01G03020.1), LOC_Os10g26050.1 (LOC_OS10G26050.1)
   enzyme: 40S ribosomal protein S4, putative, expressed, encoded by LOC_Os01g25610.1 (LOC_OS01G25610.1), LOC_Os05g30530.1 (LOC_OS05G30530.1), LOC_Os02g01560.1 (LOC_OS02G01560.1)
   enzyme: U-box domain containing protein, expressed, encoded by LOC_Os10g40120.1 (LOC_OS10G40120.1), LOC_Os10g40490.1 (LOC_OS10G40490.1), LOC_Os06g06490.1 (LOC_OS06G06490.1)
   enzyme: 60S ribosomal protein L27, putative, expressed, encoded by LOC_Os10g41470.1 (LOC_OS10G41470.1), LOC_Os02g18380.1 (LOC_OS02G18380.1)
   enzyme: GTPase, encoded by LOC_Os10g41820.1 (LOC_OS10G41820.1), LOC_Os09g39960.1 (LOC_OS09G39960.1), LOC_Os08g31460.1 (LOC_OS08G31460.1), LOC_Os07g08400.1 (LOC_OS07G08400.1), LOC_Os01g48900.1 (LOC_OS01G48900.1), LOC_Os05g48240.1 (LOC_OS05G48240.1), LOC_Os05g49220.1 (LOC_OS05G49220.1), LOC_Os04g04060.1 (LOC_OS04G04060.1), LOC_Os04g31190.1 (LOC_OS04G31190.1), LOC_Os04g39440.1 (LOC_OS04G39440.1), LOC_Os03g05740.1 (LOC_OS03G05740.1), LOC_Os03g15420.1 (LOC_OS03G15420.1), LOC_Os03g50520.1 (LOC_OS03G50520.1), LOC_Os03g58240.1 (LOC_OS03G58240.1), LOC_Os02g02840.1 (LOC_OS02G02840.1), LOC_Os02g37420.1 (LOC_OS02G37420.1), LOC_Os02g58730.1 (LOC_OS02G58730.1), LOC_Os01g69130.1 (LOC_OS01G69130.1), LOC_Os01g12540.1 (LOC_OS01G12540.1), LOC_Os10g30520.1 (LOC_OS10G30520.1)
   enzyme: ribosomal protein L35 containing protein, expressed, encoded by LOC_Os10g42860.1 (LOC_OS10G42860.1)
   enzyme: pre-mRNA processing factor, putative, expressed, encoded by LOC_Os09g01630.1 (LOC_OS09G01630.1)
   enzyme: CXIP4, putative, expressed, encoded by LOC_Os09g01640.1 (LOC_OS09G01640.1)
   enzyme: RNA binding protein, putative, expressed, encoded by LOC_Os01g26940.1 (LOC_OS01G26940.1), LOC_Os01g16090.1 (LOC_OS01G16090.1)
   enzyme: DNA-directed RNA polymerase alpha chain, putative, encoded by LOC_Os09g07910.1 (LOC_OS09G07910.1), LOC_Os08g15250.1 (LOC_OS08G15250.1), LOC_Os06g39700.1 (LOC_OS06G39700.1), LOC_Os05g22710.1 (LOC_OS05G22710.1), LOC_Os10g21330.1 (LOC_OS10G21330.1)
   enzyme: asparagine-tRNA ligase, encoded by LOC_Os01g27520.1 (LOC_OS01G27520.1), LOC_Os12g22600.1 (LOC_OS12G22600.1)
   enzyme: 60S ribosomal protein L17, putative, expressed, encoded by LOC_Os09g08430.1 (LOC_OS09G08430.1)
   enzyme: GTP binding protein, putative, expressed, encoded by LOC_Os01g70590.1 (LOC_OS01G70590.1), LOC_Os01g70600.1 (LOC_OS01G70600.1), LOC_Os03g22410.1 (LOC_OS03G22410.1), LOC_Os03g44780.1 (LOC_OS03G44780.1), LOC_Os01g60170.1 (LOC_OS01G60170.1), LOC_Os03g51790.1 (LOC_OS03G51790.1), LOC_Os02g33850.1 (LOC_OS02G33850.1), LOC_Os12g02720.1 (LOC_OS12G02720.1), LOC_Os11g02750.1 (LOC_OS11G02750.1)
   enzyme: mitochondrial 60S ribosomal protein L5, putative, expressed, encoded by LOC_Os09g08890.1 (LOC_OS09G08890.1)
   enzyme: ras-related protein RGP1, putative, expressed, encoded by LOC_Os09g10940.1 (LOC_OS09G10940.1)
   enzyme: retrotransposon protein, putative, unclassified, encoded by LOC_Os09g12930.1 (LOC_OS09G12930.1), LOC_Os01g33260.1 (LOC_OS01G33260.1), LOC_Os08g19390.1 (LOC_OS08G19390.1), LOC_Os07g44390.1 (LOC_OS07G44390.1), LOC_Os07g48210.1 (LOC_OS07G48210.1), LOC_Os01g43300.1 (LOC_OS01G43300.1), LOC_Os06g34230.1 (LOC_OS06G34230.1), LOC_Os05g03730.1 (LOC_OS05G03730.1), LOC_Os04g08400.1 (LOC_OS04G08400.1), LOC_Os04g19490.1 (LOC_OS04G19490.1), LOC_Os04g24490.1 (LOC_OS04G24490.1), LOC_Os12g10680.1 (LOC_OS12G10680.1)
   enzyme: disease resistance protein RPS2, putative, expressed, encoded by LOC_Os09g14100.1 (LOC_OS09G14100.1)
   enzyme: oleosin 16 kDa, putative, expressed, encoded by LOC_Os09g15520.1 (LOC_OS09G15520.1)
   enzyme: eukaryotic translation initiation factor 5, putative, expressed, encoded by LOC_Os09g15770.1 (LOC_OS09G15770.1)
   enzyme: ras-related protein Rab11B, putative, expressed, encoded by LOC_Os09g15790.1 (LOC_OS09G15790.1), LOC_Os01g47730.1 (LOC_OS01G47730.1), LOC_Os05g48980.1 (LOC_OS05G48980.1)
   enzyme: chloroplast 50S ribosomal protein L22, putative, expressed, encoded by LOC_Os09g19952.1 (LOC_OS09G19952.1)
   enzyme: chloroplast 50S ribosomal protein L16, putative, encoded by LOC_Os09g19954.1 (LOC_OS09G19954.1)
   enzyme: ubiquitin-protein ligase, putative, expressed, encoded by LOC_Os09g21740.1 (LOC_OS09G21740.1), LOC_Os02g52130.1 (LOC_OS02G52130.1)
   enzyme: chloroplast 30S ribosomal protein S3, putative, expressed, encoded by LOC_Os09g24409.1 (LOC_OS09G24409.1), LOC_Os04g16780.1 (LOC_OS04G16780.1)
   enzyme: 60S ribosomal protein L34, putative, expressed, encoded by LOC_Os09g24690.1 (LOC_OS09G24690.1), LOC_Os08g06040.1 (LOC_OS08G06040.1), LOC_Os08g33920.1 (LOC_OS08G33920.1)
   enzyme: regulation of transcription, encoded by LOC_Os09g25040.1 (LOC_OS09G25040.1)
   enzyme: ubiquitin-protein ligase/ zinc ion binding protein, putative, encoded by LOC_Os09g25220.1 (LOC_OS09G25220.1)
   enzyme: mitochondrial carrier-like protein, putative, expressed, encoded by LOC_Os09g27240.1 (LOC_OS09G27240.1), LOC_Os03g07890.1 (LOC_OS03G07890.1), LOC_Os10g25830.1 (LOC_OS10G25830.1)
   enzyme: UBiQuitin family member, putative, expressed, encoded by LOC_Os09g27930.1 (LOC_OS09G27930.1)
   enzyme: UBQ1, putative, expressed, encoded by LOC_Os09g31019.1 (LOC_OS09G31019.1)
   enzyme: ubiquitin, putative, expressed, encoded by LOC_Os09g31031.1 (LOC_OS09G31031.1), LOC_Os03g15370.1 (LOC_OS03G15370.1)
   enzyme: 60S ribosomal protein L9, putative, expressed, encoded by LOC_Os09g31180.1 (LOC_OS09G31180.1), LOC_Os02g01332.1 (LOC_OS02G01332.1)
   enzyme: 30S ribosomal protein S16, putative, expressed, encoded by LOC_Os09g32274.1 (LOC_OS09G32274.1), LOC_Os08g40610.1 (LOC_OS08G40610.1)
   enzyme: 60S ribosomal protein L32, putative, expressed, encoded by LOC_Os09g32500.1 (LOC_OS09G32500.1), LOC_Os09g32520.1 (LOC_OS09G32520.1), LOC_Os09g32532.1 (LOC_OS09G32532.1), LOC_Os08g41300.1 (LOC_OS08G41300.1)
   enzyme: 60S ribosomal protein L7a, putative, expressed, encoded by LOC_Os09g32976.1 (LOC_OS09G32976.1), LOC_Os08g23710.1 (LOC_OS08G23710.1), LOC_Os01g70010.1 (LOC_OS01G70010.1)
   enzyme: ATP binding protein, putative, expressed, encoded by LOC_Os09g34010.1 (LOC_OS09G34010.1), LOC_Os01g54420.1 (LOC_OS01G54420.1)
   enzyme: tyrosine-tRNA ligase, encoded by LOC_Os01g31610.1 (LOC_OS01G31610.1), LOC_Os04g58400.1 (LOC_OS04G58400.1)
   enzyme: ras-related protein Rab11A, putative, expressed, encoded by LOC_Os09g35860.1 (LOC_OS09G35860.1), LOC_Os03g60870.1 (LOC_OS03G60870.1), LOC_Os03g62600.1 (LOC_OS03G62600.1)
   enzyme: protein dimerization activity, encoded by LOC_Os09g35870.1 (LOC_OS09G35870.1), LOC_Os05g08570.1 (LOC_OS05G08570.1), LOC_Os05g14180.1 (LOC_OS05G14180.1), LOC_Os05g44810.1 (LOC_OS05G44810.1), LOC_Os05g48590.1 (LOC_OS05G48590.1), LOC_Os01g53880.1 (LOC_OS01G53880.1), LOC_Os03g43400.1 (LOC_OS03G43400.1), LOC_Os03g43410.1 (LOC_OS03G43410.1), LOC_Os03g53150.1 (LOC_OS03G53150.1), LOC_Os03g58350.1 (LOC_OS03G58350.1), LOC_Os02g13520.1 (LOC_OS02G13520.1), LOC_Os02g49160.1 (LOC_OS02G49160.1), LOC_Os02g57250.1 (LOC_OS02G57250.1), LOC_Os01g08320.1 (LOC_OS01G08320.1), LOC_Os01g13030.1 (LOC_OS01G13030.1)
   enzyme: glucosamine-6-phosphate deaminase, encoded by LOC_Os09g35970.1 (LOC_OS09G35970.1)
   enzyme: minus agglutinin, putative, expressed, encoded by LOC_Os09g36470.1 (LOC_OS09G36470.1)
   enzyme: cysteinyl-tRNA synthetase, putative, expressed, encoded by LOC_Os09g38420.1 (LOC_OS09G38420.1)
   enzyme: dihydroneopterin aldolase, encoded by LOC_Os09g38759.1 (LOC_OS09G38759.1)
   enzyme: ubiquitin fusion protein, putative, expressed, encoded by LOC_Os09g39500.1 (LOC_OS09G39500.1), LOC_Os07g30640.1 (LOC_OS07G30640.1), LOC_Os03g13170.1 (LOC_OS03G13170.1)
   enzyme: 40S ribosomal protein S25, putative, expressed, encoded by LOC_Os09g39540.1 (LOC_OS09G39540.1), LOC_Os11g05562.1 (LOC_OS11G05562.1)
   enzyme: ribosome biogenesis protein RLP24, putative, expressed, encoded by LOC_Os01g33050.1 (LOC_OS01G33050.1), LOC_Os07g19190.1 (LOC_OS07G19190.1)
   enzyme: structural constituent of ribosome, putative, expressed, encoded by LOC_Os08g01859.1 (LOC_OS08G01859.1), LOC_Os01g42980.1 (LOC_OS01G42980.1), LOC_Os06g23210.1 (LOC_OS06G23210.1), LOC_Os05g03030.1 (LOC_OS05G03030.1), LOC_Os05g48422.1 (LOC_OS05G48422.1), LOC_Os03g48840.1 (LOC_OS03G48840.1), LOC_Os03g62630.1 (LOC_OS03G62630.1), LOC_Os02g01230.1 (LOC_OS02G01230.1), LOC_Os02g11030.1 (LOC_OS02G11030.1), LOC_Os02g46440.1 (LOC_OS02G46440.1)
   enzyme: 60S acidic ribosomal protein P1, putative, expressed, encoded by LOC_Os08g02340.1 (LOC_OS08G02340.1)
   enzyme: 40S ribosomal protein S13, putative, expressed, encoded by LOC_Os08g02400.1 (LOC_OS08G02400.1), LOC_Os08g02410.1 (LOC_OS08G02410.1), LOC_Os07g38540.1 (LOC_OS07G38540.1)
   enzyme: succinate dehydrogenase, encoded by LOC_Os08g02640.1 (LOC_OS08G02640.1)
   enzyme: ribosome-like protein, putative, expressed, encoded by LOC_Os08g02840.1 (LOC_OS08G02840.1), LOC_Os02g09590.1 (LOC_OS02G09590.1)
   enzyme: 60S ribosomal protein L37, putative, expressed, encoded by LOC_Os08g03450.1 (LOC_OS08G03450.1), LOC_Os02g56990.1 (LOC_OS02G56990.1)
   enzyme: LOL1, putative, expressed, encoded by LOC_Os08g06280.1 (LOC_OS08G06280.1)
   enzyme: dnaJ homolog subfamily B member 4, putative, expressed, encoded by LOC_Os08g06460.1 (LOC_OS08G06460.1)
   enzyme: ribosomal protein L13e containing protein, encoded by LOC_Os08g06560.1 (LOC_OS08G06560.1)
   enzyme: 40S ribosomal protein S11, putative, expressed, encoded by LOC_Os08g10608.1 (LOC_OS08G10608.1), LOC_Os07g37770.1 (LOC_OS07G37770.1), LOC_Os07g37780.1 (LOC_OS07G37780.1), LOC_Os04g42380.1 (LOC_OS04G42380.1), LOC_Os04g52361.1 (LOC_OS04G52361.1)
   enzyme: prenyltransferase, encoded by LOC_Os01g34390.1 (LOC_OS01G34390.1)
   enzyme: 60S ribosomal protein L7-1, putative, expressed, encoded by LOC_Os08g13690.1 (LOC_OS08G13690.1)
   enzyme: 60S acidic ribosomal protein P2A, putative, encoded by LOC_Os08g15180.1 (LOC_OS08G15180.1), LOC_Os07g28710.1 (LOC_OS07G28710.1)
   enzyme: ribosomal protein S15 containing protein, encoded by LOC_Os08g15240.1 (LOC_OS08G15240.1), LOC_Os06g07896.1 (LOC_OS06G07896.1), LOC_Os06g07996.1 (LOC_OS06G07996.1), LOC_Os04g16720.1 (LOC_OS04G16720.1), LOC_Os12g34550.1 (LOC_OS12G34550.1)
   enzyme: hydrolase, encoded by LOC_Os08g17784.1 (LOC_OS08G17784.1)
   enzyme: retrotransposon protein, putative, Ty3-gypsy subclass, encoded by LOC_Os08g19480.1 (LOC_OS08G19480.1), LOC_Os02g49030.1 (LOC_OS02G49030.1), LOC_Os12g10610.1 (LOC_OS12G10610.1), LOC_Os11g26360.1 (LOC_OS11G26360.1)
   enzyme: proline-tRNA ligase, encoded by LOC_Os08g19850.1 (LOC_OS08G19850.1), LOC_Os08g42560.1 (LOC_OS08G42560.1), LOC_Os04g32650.1 (LOC_OS04G32650.1)
   enzyme: 50S ribosomal protein L15, putative, expressed, encoded by LOC_Os08g21840.1 (LOC_OS08G21840.1)
   enzyme: eukaryotic peptide chain release factor subunit 1-1, putative, expressed, encoded by LOC_Os01g71270.1 (LOC_OS01G71270.1), LOC_Os05g31020.1 (LOC_OS05G31020.1), LOC_Os03g49580.1 (LOC_OS03G49580.1)
   enzyme: APE1, putative, expressed, encoded by LOC_Os08g27010.1 (LOC_OS08G27010.1)
   enzyme: 30S ribosomal protein S17, putative, expressed, encoded by LOC_Os08g27090.1 (LOC_OS08G27090.1)
   enzyme: OsWAK115 - OsWAK receptor-like protein (OsWAK-RLP), expressed, encoded by LOC_Os08g27810.1 (LOC_OS08G27810.1)
   enzyme: 50S ribosomal protein L27, putative, expressed, encoded by LOC_Os08g31219.1 (LOC_OS08G31219.1), LOC_Os08g31228.1 (LOC_OS08G31228.1), LOC_Os04g25540.1 (LOC_OS04G25540.1)
   enzyme: mucin-associated surface protein, putative, encoded by LOC_Os08g32370.1 (LOC_OS08G32370.1)
   enzyme: dynamin-2B, putative, expressed, encoded by LOC_Os08g32920.1 (LOC_OS08G32920.1), LOC_Os02g50550.1 (LOC_OS02G50550.1)
   enzyme: transcriptional factor TINY, putative, encoded by LOC_Os08g35240.1 (LOC_OS08G35240.1)
   enzyme: homeobox-leucine zipper protein HAT14, putative, expressed, encoded by LOC_Os08g36220.1 (LOC_OS08G36220.1)
   enzyme: transposon protein, putative, CACTA, En/Spm sub-class, encoded by LOC_Os08g36870.1 (LOC_OS08G36870.1), LOC_Os07g31110.1 (LOC_OS07G31110.1), LOC_Os07g40360.1 (LOC_OS07G40360.1), LOC_Os06g13270.1 (LOC_OS06G13270.1), LOC_Os02g37220.1 (LOC_OS02G37220.1), LOC_Os11g12360.1 (LOC_OS11G12360.1), LOC_Os11g21970.1 (LOC_OS11G21970.1)
   enzyme: signal recognition particle receptor alpha subunit, putative, expressed, encoded by LOC_Os08g37444.1 (LOC_OS08G37444.1)
   enzyme: oligopeptide transporter 5, putative, expressed, encoded by LOC_Os08g38400.1 (LOC_OS08G38400.1)
   enzyme: hydroxymethyl-, formyl- and related transferase, encoded by LOC_Os08g39160.1 (LOC_OS08G39160.1), LOC_Os06g22560.1 (LOC_OS06G22560.1), LOC_Os05g18790.1 (LOC_OS05G18790.1)
   enzyme: 60S ribosomal protein L31, putative, expressed, encoded by LOC_Os08g39500.1 (LOC_OS08G39500.1), LOC_Os06g21480.1 (LOC_OS06G21480.1), LOC_Os02g48660.1 (LOC_OS02G48660.1)
   enzyme: microtubule-associated protein, putative, expressed, encoded by LOC_Os08g40620.1 (LOC_OS08G40620.1)
   enzyme: signal recognition particle receptor beta subunit, putative, expressed, encoded by LOC_Os08g41250.1 (LOC_OS08G41250.1)
   enzyme: ras-related protein ARA-4, putative, expressed, encoded by LOC_Os08g41340.1 (LOC_OS08G41340.1), LOC_Os07g44040.1 (LOC_OS07G44040.1)
   enzyme: formylmethionine deformylase, encoded by LOC_Os01g37510.1 (LOC_OS01G37510.1), LOC_Os01g44980.1 (LOC_OS01G44980.1), LOC_Os01g45070.1 (LOC_OS01G45070.1)
   enzyme: 60S ribosomal protein L17-1, putative, expressed, encoded by LOC_Os08g41810.1 (LOC_OS08G41810.1)
   enzyme: 60S ribosomal protein L7, putative, expressed, encoded by LOC_Os08g42920.1 (LOC_OS08G42920.1)
   enzyme: 60S ribosomal protein L10a-1, putative, expressed, encoded by LOC_Os08g44380.1 (LOC_OS08G44380.1), LOC_Os08g44450.1 (LOC_OS08G44450.1), LOC_Os02g21660.1 (LOC_OS02G21660.1), LOC_Os01g64090.1 (LOC_OS01G64090.1)
   enzyme: ras-related protein RIC1, putative, expressed, encoded by LOC_Os01g37800.1 (LOC_OS01G37800.1)
   enzyme: 60S ribosomal protein L13a-2, putative, expressed, encoded by LOC_Os07g01870.1 (LOC_OS07G01870.1)
   enzyme: GYF domain containing protein, expressed, encoded by LOC_Os07g04530.1 (LOC_OS07G04530.1)
   enzyme: PH domain containing protein, expressed, encoded by LOC_Os07g04550.1 (LOC_OS07G04550.1), LOC_Os03g46340.1 (LOC_OS03G46340.1)
   enzyme: 40S ribosomal protein S12, putative, expressed, encoded by LOC_Os07g05580.1 (LOC_OS07G05580.1), LOC_Os07g12650.1 (LOC_OS07G12650.1)
   enzyme: serine-tRNA ligase, encoded by LOC_Os01g37837.1 (LOC_OS01G37837.1), LOC_Os03g10190.1 (LOC_OS03G10190.1), LOC_Os11g39670.1 (LOC_OS11G39670.1)
   enzyme: threonine-tRNA ligase, encoded by LOC_Os07g07060.1 (LOC_OS07G07060.1), LOC_Os12g25710.1 (LOC_OS12G25710.1)
   enzyme: 40S ribosomal protein S18, putative, expressed, encoded by LOC_Os07g07709.1 (LOC_OS07G07709.1), LOC_Os07g07719.1 (LOC_OS07G07719.1), LOC_Os03g58050.1 (LOC_OS03G58050.1)
   enzyme: 40S ribosomal protein S18, putative, encoded by LOC_Os07g07770.1 (LOC_OS07G07770.1)
   enzyme: 60S ribosomal protein L4, putative, expressed, encoded by LOC_Os07g08330.1 (LOC_OS07G08330.1), LOC_Os03g58204.1 (LOC_OS03G58204.1)
   enzyme: 40S ribosomal protein S15, putative, expressed, encoded by LOC_Os07g08660.1 (LOC_OS07G08660.1), LOC_Os03g58430.1 (LOC_OS03G58430.1)
   enzyme: ras-related protein ARA-3, putative, expressed, encoded by LOC_Os07g09680.1 (LOC_OS07G09680.1), LOC_Os07g13530.1 (LOC_OS07G13530.1), LOC_Os05g38630.1 (LOC_OS05G38630.1), LOC_Os03g60530.1 (LOC_OS03G60530.1)
   enzyme: RRP5 protein, putative, expressed, encoded by LOC_Os07g10350.1 (LOC_OS07G10350.1)
   enzyme: 40S ribosomal protein S2, putative, expressed, encoded by LOC_Os07g10660.1 (LOC_OS07G10660.1), LOC_Os03g59310.1 (LOC_OS03G59310.1)
   enzyme: 40S ribosomal protein S15a, putative, expressed, encoded by LOC_Os07g10720.1 (LOC_OS07G10720.1), LOC_Os02g15610.1 (LOC_OS02G15610.1), LOC_Os02g27760.1 (LOC_OS02G27760.1)
   enzyme: 60S ribosomal protein L24, putative, expressed, encoded by LOC_Os07g12250.1 (LOC_OS07G12250.1), LOC_Os05g40820.1 (LOC_OS05G40820.1), LOC_Os01g59990.1 (LOC_OS01G59990.1)
   enzyme: LIN1 protein, putative, expressed, encoded by LOC_Os01g39010.1 (LOC_OS01G39010.1)
   enzyme: IAA-amino acid hydrolase ILR1-like 6 precursor, putative, expressed, encoded by LOC_Os07g14610.1 (LOC_OS07G14610.1)
   enzyme: 60S acidic ribosomal protein P2A, putative, expressed, encoded by LOC_Os07g14750.1 (LOC_OS07G14750.1), LOC_Os02g32760.1 (LOC_OS02G32760.1), LOC_Os01g09510.1 (LOC_OS01G09510.1)
   enzyme: ribosomal protein S5, C-terminal domain containing protein, expressed, encoded by LOC_Os07g23800.1 (LOC_OS07G23800.1)
   enzyme: 60S ribosomal protein L44, putative, expressed, encoded by LOC_Os07g26740.1 (LOC_OS07G26740.1), LOC_Os07g33860.1 (LOC_OS07G33860.1), LOC_Os07g33870.1 (LOC_OS07G33870.1), LOC_Os07g33880.1 (LOC_OS07G33880.1), LOC_Os07g33898.1 (LOC_OS07G33898.1), LOC_Os07g33921.1 (LOC_OS07G33921.1), LOC_Os07g33943.1 (LOC_OS07G33943.1), LOC_Os07g33979.1 (LOC_OS07G33979.1), LOC_Os07g33997.1 (LOC_OS07G33997.1)
   enzyme: kinesin-like protein, putative, encoded by LOC_Os07g26960.1 (LOC_OS07G26960.1)
   enzyme: serine/threonine-protein kinase 19, putative, expressed, encoded by LOC_Os07g27460.1 (LOC_OS07G27460.1)
   enzyme: translation initiation factor IF-2, putative, expressed, encoded by LOC_Os01g40150.1 (LOC_OS01G40150.1)
   enzyme: ras-related protein Rab-6A, putative, expressed, encoded by LOC_Os07g31370.1 (LOC_OS07G31370.1), LOC_Os03g09140.1 (LOC_OS03G09140.1)
   enzyme: WD-repeat protein 74, putative, expressed, encoded by LOC_Os07g32350.1 (LOC_OS07G32350.1)
   enzyme: septum-promoting GTP-binding protein 1, putative, expressed, encoded by LOC_Os07g33850.1 (LOC_OS07G33850.1)
   enzyme: protein translation factor SUI1, putative, expressed, encoded by LOC_Os07g34589.1 (LOC_OS07G34589.1), LOC_Os05g41900.1 (LOC_OS05G41900.1)
   enzyme: translation initiation factor, putative, encoded by LOC_Os01g40170.1 (LOC_OS01G40170.1)
   enzyme: unnamed (annotated "PROTEIN-TYROSINE-KINASE-RXN"), encoded by LOC_Os07g35780.1 (LOC_OS07G35780.1)
   enzyme: 60S ribosomal protein L24, mitochondrial precursor, putative, expressed, encoded by LOC_Os07g36090.1 (LOC_OS07G36090.1)
   enzyme: large tegument protein, putative, expressed, encoded by LOC_Os07g36200.1 (LOC_OS07G36200.1)
   enzyme: 60S ribosomal protein L38, putative, expressed, encoded by LOC_Os07g36254.1 (LOC_OS07G36254.1), LOC_Os11g24610.1 (LOC_OS11G24610.1)
   enzyme: ribosome recycling factor, chloroplast precursor, putative, expressed, encoded by LOC_Os07g38300.1 (LOC_OS07G38300.1)
   enzyme: tubulin alpha-1 chain, putative, expressed, encoded by LOC_Os07g38730.1 (LOC_OS07G38730.1)
   enzyme: got1-like family protein, expressed, encoded by LOC_Os07g40320.1 (LOC_OS07G40320.1)
   enzyme: 40S ribosomal protein S3-A, putative, expressed, encoded by LOC_Os07g41750.1 (LOC_OS07G41750.1)
   enzyme: 60S ribosomal protein L27a-2, putative, expressed, encoded by LOC_Os07g42170.1 (LOC_OS07G42170.1)
   enzyme: 40S ribosomal protein SA, putative, expressed, encoded by LOC_Os07g42450.1 (LOC_OS07G42450.1), LOC_Os03g08440.1 (LOC_OS03G08440.1)
   enzyme: alanine aminotransferase 2, putative, expressed, encoded by LOC_Os07g42600.1 (LOC_OS07G42600.1)
   enzyme: 5S rRNA binding protein, putative, expressed, encoded by LOC_Os01g41030.1 (LOC_OS01G41030.1), LOC_Os05g18750.1 (LOC_OS05G18750.1), LOC_Os03g41612.1 (LOC_OS03G41612.1)
   enzyme: 40S ribosomal protein S6, putative, expressed, encoded by LOC_Os07g42950.1 (LOC_OS07G42950.1), LOC_Os03g27260.1 (LOC_OS03G27260.1)
   enzyme: 50S ribosomal protein L12-2, chloroplast precursor, putative, expressed, encoded by LOC_Os07g43310.1 (LOC_OS07G43310.1), LOC_Os03g52400.1 (LOC_OS03G52400.1)
   enzyme: uncharacterized protein UPF0114, putative, expressed, encoded by LOC_Os07g46320.1 (LOC_OS07G46320.1), LOC_Os07g46330.1 (LOC_OS07G46330.1)
   enzyme: ribosomal protein S9 containing protein, expressed, encoded by LOC_Os07g46440.1 (LOC_OS07G46440.1)
   enzyme: 60S ribosomal protein L22-2, putative, expressed, encoded by LOC_Os07g47710.1 (LOC_OS07G47710.1), LOC_Os03g22340.1 (LOC_OS03G22340.1)
   enzyme: 60S ribosomal protein L18, putative, expressed, encoded by LOC_Os07g47780.1 (LOC_OS07G47780.1), LOC_Os05g06310.1 (LOC_OS05G06310.1), LOC_Os03g22180.1 (LOC_OS03G22180.1)
   enzyme: GTP-binding nuclear protein Ran-2, putative, expressed, encoded by LOC_Os01g42530.1 (LOC_OS01G42530.1)
   enzyme: RNA binding protein, putative, encoded by LOC_Os07g49220.1 (LOC_OS07G49220.1)
   enzyme: ribosomal protein S11 containing protein, encoded by LOC_Os01g42640.1 (LOC_OS01G42640.1)
   enzyme: 60S ribosomal protein L13-2, putative, expressed, encoded by LOC_Os06g02510.1 (LOC_OS06G02510.1), LOC_Os03g37970.1 (LOC_OS03G37970.1)
   enzyme: electron transporter, putative, expressed, encoded by LOC_Os01g42960.1 (LOC_OS01G42960.1)
   enzyme: dehydration-responsive element-binding protein 1A, putative, expressed, encoded by LOC_Os06g03670.1 (LOC_OS06G03670.1)
   enzyme: 39S ribosomal protein L47, mitochondrial precursor, putative, expressed, encoded by LOC_Os06g03790.1 (LOC_OS06G03790.1)
   enzyme: 40S ribosomal protein S20, putative, expressed, encoded by LOC_Os06g04290.1 (LOC_OS06G04290.1), LOC_Os03g14530.1 (LOC_OS03G14530.1), LOC_Os10g08930.1 (LOC_OS10G08930.1)
   enzyme: GTP-binding protein lepA, putative, expressed, encoded by LOC_Os06g05250.1 (LOC_OS06G05250.1)
   enzyme: heat shock protein STI
